Organism: Ricinus communis
Source: CastorbeanCyc enzyme list, placed on PMN pathways by enzyme name (computationally predicted pathway/genome database)

Reactions in order:
1. NAD+ + NADPH <=> NADH + NADP+ (EC 1.6.1.2, 1.6.1.1, 1.6.1.3)
   no enzyme is linked to this step in the database
   follows step 3
2. NAD+ + ATP => H+ + NADP+ + ADP (EC 2.7.1, 2.7.1.23)
   enzyme: NAD kinase, encoded by 28304.T000007, 29648.T000069, 30169.T000239
   follows step 3
3. NADP+ + H2O => NAD+ + phosphate (EC 3.1.3.108; location: periplasm (sensu Gram-negative Bacteria), cytosol)
   no enzyme is linked to this step in the database
   follows step 1
4. 4 H+ [out] + NAD+ [in] + a ubiquinol <=> 5 H+ [in] + NADH [in] + a ubiquinone (EC 7.1.1.2; location: inner membrane (sensu Gram-negative Bacteria))
   enzyme: NADH:ubiquinone oxidoreductase, encoded by 29903.T000002, 29917.T000025, 29933.T000048, 29983.T000168, 29983.T000169, 30055.T000103, 29681.T000066
   enzyme: NADH:ubiquinone oxidoreductase (H+-transporting), encoded by 43718.T000001, 45070.T000002, 27810.T000039, 45457.T000001, 48739.T000003, 48739.T000007, 27955.T000007, 50236.T00001, 27956.T000009, 52283.T000002, 53582.T000002, 55768.T000005, 28207.T000005, 56774.T000002, 57154.T000001, 57154.T000002, 29929.T000155, 57925.T000001, 29929.T000194, 29943.T000019, 29965.T000002, 29986.T000027, 30024.T000025, 30033.T000001, 30055.T000044, 30073.T000053, 29070.T000008, 30106.T000035, 30131.T000192, 30131.T000313, 30131.T000334, 30131.T000335, 30131.T000336, 29579.T000005, 29579.T000013, 29637.T000006, 30147.T000753, 29661.T000029, 30155.T000017, 29694.T000001, 30169.T000357, 30170.T000018, 29725.T000001, 30170.T000477, 30170.T000478, 30183.T000007, 30184.T000006, 30185.T000001, 30185.T000007, 30185.T000018, 29760.T000009, 30190.T000134, 29780.T000056, 29794.T000042, 30692.T000001, 29868.T000001, 29883.T000044, 37353.T000002, 37640.T000002, 37812.T000005, 29889.T000065, 39948.T000003, 41083.T000001, 42076.T000008, 42816.T000001
5. NADH + ATP => H+ + NADPH + ADP (EC 2.7.1, 2.7.1.86)
   no enzyme is linked to this step in the database
   follows step 6
6. NADPH + H2O => NADH + phosphate (EC 3.1.3)
   no enzyme is linked to this step in the database
   follows step 4

Genes (75): 28304.T000007, 29648.T000069, 30169.T000239, 29903.T000002, 43718.T000001, 45070.T000002, 27810.T000039, 45457.T000001, 48739.T000003, 48739.T000007, 27955.T000007, 50236.T00001, 27956.T000009, 52283.T000002, 53582.T000002, 29917.T000025, 55768.T000005, 28207.T000005, 56774.T000002, 57154.T000001, 57154.T000002, 29929.T000155, 57925.T000001, 29929.T000194, 29933.T000048, 29943.T000019, 29965.T000002, 29983.T000168, 29983.T000169, 29986.T000027, 30024.T000025, 30033.T000001, 30055.T000044, 30055.T000103, 30073.T000053, 29070.T000008, 30106.T000035, 30131.T000192, 30131.T000313, 30131.T000334, 30131.T000335, 30131.T000336, 29579.T000005, 29579.T000013, 29637.T000006, 30147.T000753, 29661.T000029, 30155.T000017, 29681.T000066, 29694.T000001, 30169.T000357, 30170.T000018, 29725.T000001, 30170.T000477, 30170.T000478, 30183.T000007, 30184.T000006, 30185.T000001, 30185.T000007, 30185.T000018, 29760.T000009, 30190.T000134, 29780.T000056, 29794.T000042, 30692.T000001, 29868.T000001, 29883.T000044, 37353.T000002, 37640.T000002, 37812.T000005, 29889.T000065, 39948.T000003, 41083.T000001, 42076.T000008, 42816.T000001

This is the pathway NAD/NADH phosphorylation and dephosphorylation

Identifier: PWY-5083
Pathway class: NAD Metabolism
Linked pathways: NAD+ -> NAD de novo biosynthesis I (from aspartate)
Evidence in the reference record: computational

Summary (from the reference record of this pathway):
General Background The pyridine nucleotides coenzymes NAD and NADP are omnipresent in all living organisms and are involved in a vast amount of reactions with an enormous variety of corresponding enzymes (>17% of all classified enzymes). The majority of these enzymes exhibit absolute stereospecificity, and use the coenzymes as acceptors for a hydride ion (H-) or an equivalent thereof originating from the reaction substrate. In most cases there is a specific interaction between the enzyme and the coenzyme, causing a change in the coenzyme stereochemistry. Based on this fact the pyridine nucleotide coenzymes are sometimes referred to as "cosubstrates" [PMID 3157549]. The dynamics and regulative aspects of both phosphorylation and desphosphorylation of NAD and NADH are not well understood. Whereas the importance of e.g. NAD(H) and NADP(H) is obvious through their close involvement in energy metabolism and reductive biosynthesis, their interconversion and the role of some of the participating enzymes requires further research. About This Pathway NAD kinases are found in all organisms indicating a crucial role for this enzyme. The enzymes have been discussed in the context of maintaining a physiological balance of reactive oxygen species (ROS) generated in mitochondria [PMID 15247403], where significant changes in the NADP+/NAD+ ratio arte observed upon oxidative stress [PMID 11337409]. On the other side a novel NADH kinase has been identified in Arabidopsis which is not associated with mitochondria and related metabolic processes. This NADH kinase has been discussed in connection with an increased metabolic flexibility of nicotinamide metabolism by uncoupling NADP+ synthesis from the redox status of the corresponding pool. However, further research is required to precisely describe its physiological role in the cell [PMID 15347288]. The interconversion of NAD+ to NAD(H) can be performed by two enzymes that are included in this pathway, the NAD(P) transhydrogenase (E.C. 1.6.1.1) where another pyridine nucleotide redox carrier is the acceptor of the hydride ion [PMID 10548498], and the NADH-ubiquinone oxidoreductase (E.C. 1.6.5.3), (also referred to as complex I), which couples oxidation of NAD(H) to the reduction of ubiquinone (and vice versa) [PMID 12837548]. The hydrolysis of NADP and NADPH in plants is carried out by corresponding phosphatases in dependence on the plant developmental stages and metabolic requirements. The NADP phosphatase activity correlates with the dormancy state of Avena sativa caryopses being involved in the maintenance of steady ratios of NADP and NADPH during seed imbibition, in spite of likewise increased NAD kinase activities [PMID 10944152]. While all of the processes and reactions mentioned so far are universal, the last two enzymes in this pathway have been described only in certain eukaryotic organisms. NADH kinase has been described only in green plants and several yeast species [PMID 15347288, 642063, 642066], and NADPH phosphatase was described only in Zea mays [PMID 16658848].
